# Vesicle trafficking > endocytic trafficking > Retromer-mediated protein recycling > regulatory factor (SNX1)

Organism: Elaeis guineensis
Source: MapMan bin assignment (PLAZA 5.0)

Genes assigned to this bin (1):
- p5.00_sc00176_p0017

Identifier: 22.4.2.2
Parent bin: Vesicle trafficking > endocytic trafficking > Retromer-mediated protein recycling
